RNA processing > pre-mRNA splicing > spliceosome-associated non-snRNP factor activities > splicing factor (SR30/34)
Calamus simplicifolius, MapMan bin assignment (PLAZA 5.0)

Identifier: 16.2.6.1
Parent bin: RNA processing > pre-mRNA splicing > spliceosome-associated non-snRNP factor activities

Genes assigned to this bin (5):
CALSI_Maker00028773, CALSI_Maker00012096, CALSI_Maker00017874, CALSI_Maker00040960, CALSI_Maker00033702
